Lipoic acid metabolism - Sporosarcina ureilytica
KEGG pathway surl00785
Organism: Sporosarcina ureilytica (Prokaryotes > Bacteria > Bacilli > Sporosarcina)
The steps and any description are KEGG's general ones. This genome's genes are matched to them by orthology.
Class: Metabolism > Metabolism of cofactors and vitamins

## Glycine cleavage system (module M00621, complete in this genome)
1. Glycine + Lipoylprotein <=> [Protein]-S8-aminomethyldihydrolipoyllysine + CO2 (R03425, EC 1.4.4.2). Catalysed by glycine cleavage system P protein (glycine dehydrogenase) subunit 1: BI350_10050; glycine cleavage system P protein (glycine dehydrogenase) subunit 2: BI350_10045.
2. [Protein]-S8-aminomethyldihydrolipoyllysine + Tetrahydrofolate <=> Dihydrolipoylprotein + 5,10-Methylenetetrahydrofolate + Ammonia (R04125, EC 2.1.2.10). Catalysed by glycine cleavage system T protein (aminomethyltransferase): BI350_10055.
3. Dihydrolipoylprotein <=> Lipoylprotein. Dihydrolipoylprotein + NAD+ <=> Lipoylprotein + NADH + H+ (R03815, EC 1.8.1.4). Catalysed by dihydrolipoyl dehydrogenase: BI350_09835, BI350_13185.
4. From the substrate of step 2: Glycine + Tetrahydrofolate => Ammonia + 5,10-Methylenetetrahydrofolate. Glycine + Tetrahydrofolate + NAD+ <=> 5,10-Methylenetetrahydrofolate + Ammonia + CO2 + NADH + H+ (R01221, EC 1.4.1.27). Catalysed by glycine cleavage system P protein (glycine dehydrogenase) subunit 1: BI350_10050; glycine cleavage system P protein (glycine dehydrogenase) subunit 2: BI350_10045; dihydrolipoyl dehydrogenase: BI350_09835, BI350_13185; glycine cleavage system T protein (aminomethyltransferase): BI350_10055; glycine cleavage system H protein: BI350_04810.

## Lipoic acid biosynthesis, animals and bacteria, octanoyl-ACP => dihydrolipoyl-H => dihydrolipoyl-E2 (module M00883, complete in this genome)
1. Octanoyl-[acp] => [Glycine cleavage system H]-N6-octanoyl-L-lysine. Octanoyl-[acp] + Glycine cleavage system H <=> [Glycine cleavage system H]-N6-octanoyl-L-lysine + Acyl-carrier protein (R12428, EC 2.3.1.181). Catalysed by lipoyl(octanoyl) transferase: BI350_10005.
2. [Glycine cleavage system H]-N6-octanoyl-L-lysine => Dihydrolipoylprotein. [Glycine cleavage system H]-N6-octanoyl-L-lysine + [Fe-S] cluster scaffold protein carrying a [4Fe-4S]2+ cluster + 2 S-Adenosyl-L-methionine + 2 Reduced [2Fe-2S] ferredoxin + 8 H+ <=> Dihydrolipoylprotein + [Fe-S] cluster scaffold protein + 2 Hydrogen sulfide + 4 Fe2+ + 2 L-Methionine + 2 5'-Deoxyadenosine + 2 Oxidized [2Fe-2S] ferredoxin (R12424, EC 2.8.1.8). Catalysed by lipoyl synthase: BI350_04930.
3. Dihydrolipoylprotein => Enzyme N6-(dihydrolipoyl)lysine. Dihydrolipoylprotein + Lipoyl-carrier protein E2 <=> Glycine cleavage system H + Enzyme N6-(dihydrolipoyl)lysine (R12432, EC 2.3.1.204). Catalysed by lipoyl-[GcvH]:protein N-lipoyltransferase: BI350_15875.

## Further reactions
[Lipoyl-carrier protein E2]-N6-octanoyl-L-lysine => Enzyme N6-(dihydrolipoyl)lysine. [Lipoyl-carrier protein E2]-N6-octanoyl-L-lysine + [Fe-S] cluster scaffold protein carrying a [4Fe-4S]2+ cluster + 2 S-Adenosyl-L-methionine + 2 Reduced [2Fe-2S] ferredoxin + 8 H+ <=> Enzyme N6-(dihydrolipoyl)lysine + [Fe-S] cluster scaffold protein + 2 Hydrogen sulfide + 4 Fe2+ + 2 L-Methionine + 2 5'-Deoxyadenosine + 2 Oxidized [2Fe-2S] ferredoxin (R12423, EC 2.8.1.8). Catalysed by lipoyl synthase: BI350_04930.
Pyruvate + Thiamin diphosphate => 2-(alpha-Hydroxyethyl)thiamine diphosphate. Pyruvate + Thiamin diphosphate <=> 2-(alpha-Hydroxyethyl)thiamine diphosphate + CO2 (R00014, EC 1.2.4.1). Catalysed by pyruvate dehydrogenase E1 component subunit alpha: BI350_13200; pyruvate dehydrogenase E1 component subunit beta: BI350_13195.
2-(alpha-Hydroxyethyl)thiamine diphosphate + Enzyme N6-(lipoyl)lysine <=> [Dihydrolipoyllysine-residue acetyltransferase] S-acetyldihydrolipoyllysine + Thiamin diphosphate (R03270, EC 1.2.4.1). Catalysed by pyruvate dehydrogenase E1 component subunit alpha: BI350_13200; pyruvate dehydrogenase E1 component subunit beta: BI350_13195.
Enzyme N6-(dihydrolipoyl)lysine <=> Enzyme N6-(lipoyl)lysine. Enzyme N6-(dihydrolipoyl)lysine + NAD+ <=> Enzyme N6-(lipoyl)lysine + NADH + H+ (R07618, EC 1.8.1.4). Catalysed by dihydrolipoyl dehydrogenase: BI350_09835, BI350_13185.
Links Enzyme N6-(dihydrolipoyl)lysine + 2-Methylpropanoyl-CoA and [Dihydrolipoyllysine-residue (2-methylpropanoyl)transferase] S-(2-methylpropanoyl)dihydrolipoyllysine. 2-Methylpropanoyl-CoA + Enzyme N6-(dihydrolipoyl)lysine <=> CoA + [Dihydrolipoyllysine-residue (2-methylpropanoyl)transferase] S-(2-methylpropanoyl)dihydrolipoyllysine (R02662, EC 2.3.1.168). Catalysed by 2-oxoisovalerate dehydrogenase E2 component (dihydrolipoyl transacylase): BI350_09820.
Links Enzyme N6-(dihydrolipoyl)lysine + (S)-2-Methylbutanoyl-CoA and [Dihydrolipoyllysine-residue (2-methylpropanoyl)transferase] S-(2-methylbutanoyl)dihydrolipoyllysine. (S)-2-Methylbutanoyl-CoA + Enzyme N6-(dihydrolipoyl)lysine <=> CoA + [Dihydrolipoyllysine-residue (2-methylpropanoyl)transferase] S-(2-methylbutanoyl)dihydrolipoyllysine (R03174, EC 2.3.1.168). Catalysed by 2-oxoisovalerate dehydrogenase E2 component (dihydrolipoyl transacylase): BI350_09820.
Links Enzyme N6-(dihydrolipoyl)lysine + 3-Methylbutanoyl-CoA and [Dihydrolipoyllysine-residue (2-methylpropanoyl)transferase] S-(3-methylbutanoyl)dihydrolipoyllysine. 3-Methylbutanoyl-CoA + Enzyme N6-(dihydrolipoyl)lysine <=> CoA + [Dihydrolipoyllysine-residue (2-methylpropanoyl)transferase] S-(3-methylbutanoyl)dihydrolipoyllysine (R04097, EC 2.3.1.168). Catalysed by 2-oxoisovalerate dehydrogenase E2 component (dihydrolipoyl transacylase): BI350_09820.
2-Oxoglutarate + Thiamin diphosphate => 3-Carboxy-1-hydroxypropyl-ThPP. 2-Oxoglutarate + Thiamin diphosphate <=> 3-Carboxy-1-hydroxypropyl-ThPP + CO2 (R00621, EC 1.2.4.2). Catalysed by 2-oxoglutarate dehydrogenase E1 component: BI350_09240.
3-Carboxy-1-hydroxypropyl-ThPP + Enzyme N6-(lipoyl)lysine <=> [Dihydrolipoyllysine-residue succinyltransferase] S-succinyldihydrolipoyllysine + Thiamin diphosphate (R03316, EC 1.2.4.2). Catalysed by 2-oxoglutarate dehydrogenase E1 component: BI350_09240.
Links Thiamin diphosphate + 3-Methyl-2-oxobutanoic acid and 2-Methyl-1-hydroxypropyl-ThPP. 3-Methyl-2-oxobutanoic acid + Thiamin diphosphate <=> 2-Methyl-1-hydroxypropyl-ThPP + CO2 (R07599, EC 1.2.4.4). Catalysed by 2-oxoisovalerate dehydrogenase E1 component subunit alpha: BI350_09830; 2-oxoisovalerate dehydrogenase E1 component subunit beta: BI350_09825.
Links 2-Methyl-1-hydroxypropyl-ThPP + Enzyme N6-(lipoyl)lysine and Thiamin diphosphate + [Dihydrolipoyllysine-residue (2-methylpropanoyl)transferase] S-(2-methylpropanoyl)dihydrolipoyllysine. 2-Methyl-1-hydroxypropyl-ThPP + Enzyme N6-(lipoyl)lysine <=> [Dihydrolipoyllysine-residue (2-methylpropanoyl)transferase] S-(2-methylpropanoyl)dihydrolipoyllysine + Thiamin diphosphate (R07600, EC 1.2.4.4). Catalysed by 2-oxoisovalerate dehydrogenase E1 component subunit alpha: BI350_09830; 2-oxoisovalerate dehydrogenase E1 component subunit beta: BI350_09825.
Links Thiamin diphosphate + 4-Methyl-2-oxopentanoate and 3-Methyl-1-hydroxybutyl-ThPP. 4-Methyl-2-oxopentanoate + Thiamin diphosphate <=> 3-Methyl-1-hydroxybutyl-ThPP + CO2 (R07601, EC 1.2.4.4). Catalysed by 2-oxoisovalerate dehydrogenase E1 component subunit alpha: BI350_09830; 2-oxoisovalerate dehydrogenase E1 component subunit beta: BI350_09825.
Links 3-Methyl-1-hydroxybutyl-ThPP + Enzyme N6-(lipoyl)lysine and Thiamin diphosphate + [Dihydrolipoyllysine-residue (2-methylpropanoyl)transferase] S-(3-methylbutanoyl)dihydrolipoyllysine. 3-Methyl-1-hydroxybutyl-ThPP + Enzyme N6-(lipoyl)lysine <=> [Dihydrolipoyllysine-residue (2-methylpropanoyl)transferase] S-(3-methylbutanoyl)dihydrolipoyllysine + Thiamin diphosphate (R07602, EC 1.2.4.4). Catalysed by 2-oxoisovalerate dehydrogenase E1 component subunit alpha: BI350_09830; 2-oxoisovalerate dehydrogenase E1 component subunit beta: BI350_09825.
Links Thiamin diphosphate + (S)-3-Methyl-2-oxopentanoic acid and 2-Methyl-1-hydroxybutyl-ThPP. (S)-3-Methyl-2-oxopentanoic acid + Thiamin diphosphate <=> 2-Methyl-1-hydroxybutyl-ThPP + CO2 (R07603, EC 1.2.4.4). Catalysed by 2-oxoisovalerate dehydrogenase E1 component subunit alpha: BI350_09830; 2-oxoisovalerate dehydrogenase E1 component subunit beta: BI350_09825.
Links 2-Methyl-1-hydroxybutyl-ThPP + Enzyme N6-(lipoyl)lysine and Thiamin diphosphate + [Dihydrolipoyllysine-residue (2-methylpropanoyl)transferase] S-(2-methylbutanoyl)dihydrolipoyllysine. 2-Methyl-1-hydroxybutyl-ThPP + Enzyme N6-(lipoyl)lysine <=> [Dihydrolipoyllysine-residue (2-methylpropanoyl)transferase] S-(2-methylbutanoyl)dihydrolipoyllysine + Thiamin diphosphate (R07604, EC 1.2.4.4). Catalysed by 2-oxoisovalerate dehydrogenase E1 component subunit alpha: BI350_09830; 2-oxoisovalerate dehydrogenase E1 component subunit beta: BI350_09825.
(R)-Lipoate => Lipoyl-AMP. ATP + (R)-Lipoate <=> Diphosphate + Lipoyl-AMP (R07770, EC 6.3.1.20). Catalysed by lipoate---protein ligase: BI350_13970.
Octanoic acid => [Lipoyl-carrier protein E2]-N6-octanoyl-L-lysine. ATP + Octanoic acid + Lipoyl-carrier protein E2 <=> [Lipoyl-carrier protein E2]-N6-octanoyl-L-lysine + AMP + Diphosphate (R12429, EC 6.3.1.20). Catalysed by lipoate---protein ligase: BI350_13970.
(R)-Lipoate => Lipoylprotein. ATP + (R)-Lipoate + Glycine cleavage system H <=> Lipoylprotein + AMP + Diphosphate (R12433, EC 6.3.1.20). Catalysed by lipoate---protein ligase: BI350_13970.
Dihydrolipoate => Dihydrolipoyl-AMP. ATP + Dihydrolipoate <=> Dihydrolipoyl-AMP + Diphosphate (R12434). Catalysed by lipoate---protein ligase: BI350_13970.
(R)-Lipoate => Enzyme N6-(lipoyl)lysine. ATP + (R)-Lipoate + Lipoyl-carrier protein E2 <=> Enzyme N6-(lipoyl)lysine + AMP + Diphosphate (R12449, EC 6.3.1.20). Catalysed by lipoate---protein ligase: BI350_13970.

## Modules complete in this genome
Glycine cleavage system (M00621)
Lipoic acid biosynthesis, animals and bacteria, octanoyl-ACP => dihydrolipoyl-H => dihydrolipoyl-E2 (M00883)
